Cytochrome P450

Organism: Rattus norvegicus
Cofactors: Heme

Subunits
Cytochrome P450 2A3 (Cyp2a3, UniProt P20812), EC 1.14.14.1. Cytochromes P450 are a group of heme-thiolate monooxygenases. In liver microsomes, this enzyme is involved in an NADPH-dependent electron transport pathway. It oxidizes a variety of structurally unrelated compounds, including steroids, fatty acids, and xenobiotics.
Cytochrome P450 2B12 (Cyp2b12, UniProt P33272), EC 1.14.14.1. Cytochromes P450 are a group of heme-thiolate monooxygenases. In liver microsomes, this enzyme is involved in an NADPH-dependent electron transport pathway. This isozyme seems responsible for metabolism of 2,2',4,4',5,5'-hexachlorobiphenyl.
Cytochrome P450 3A9 (Cyp3a9, UniProt Q64631), EC 1.14.14.1. This isozyme seems to be implicated in olfaction. Active in the demethylation of erythromycin as well as benzphetamine.

Reactions catalysed
all-trans-Retinoic acid => all-trans-5,6-Epoxyretinoic acid